3-deoxy-D-manno-octulosonate biosynthesis in Candidatus Nitrosoglobus terrae

Class: Carbohydrate biosynthesis. Proteins placed by automatic annotation (unreviewed entries).

Sub-pathway: 3-deoxy-D-manno-octulosonate from D-ribulose 5-phosphate
Step 2 of 3: 3-deoxy-8-phosphooctulonate synthase (EC 2.5.1.55). Genes: kdsA (TAO_0916, A0A1Q2SMC3)
  D-arabinose 5-phosphate + phosphoenolpyruvate + H2O = 3-deoxy-alpha-D-manno-2-octulosonate-8-phosphate + phosphate [RHEA:14053]
